Pathway: Alcoholic liver disease - Microtus oregoni (creeping vole)
KEGG pathway morg04936
Organism: Microtus oregoni (creeping vole) (Eukaryotes > Animals > Mammals > Rodents)
Projected from a reference pathway through KEGG orthologs, so not all of it need apply to this organism.
Class: Human Diseases > Endocrine and metabolic disease

Interactions and regulation (reference wiring, genes placed by orthology)
Key: -> activation, -| inhibition, => induced expression, =| repressed expression, --- binding, -+- dissociation, ..> indirect effect, -/- lost interaction, ... state change.
C2 -> 121459351 [C3]/121459724 [C3]
121459351 [C3]/121459724 [C3] -> C3ar1
C3ar1 -> Nfkb1/Rela (indirect effect)
Nfkb1/Rela -/- Nfkbia
Nfkb1/Rela => Tnf; Il1b; Il6; Il12a/Il12b
121435219 [C4]/121435220 [C4] -> 121459351 [C3]/121459724 [C3]
121462708 [C5] -> C5ar1
C5ar1 -> Nfkb1/Rela (indirect effect)
121442926 [CD14]/121453127 [CD14] -> Tlr4
Tlr4 -> the complex of Myd88 + Tirap
Ethanol -> C1qa/C1qb/C1qc
Ethanol -> 121450412 [IL17A] (indirect effect)
121450412 [IL17A] -> the complex of Il17ra + Il17rc
the complex of Il17ra + Il17rc -> Nfkbia (indirect effect)
the complex of Ly96 + Tlr4 -> Ticam1
Ticam1 -> the complex of Traf3 + Traf6/121440550 [TRAF6]
Myd88 -> the complex of 121437200 [IRAK1]/121440306 [IRAK1] + Irak4
the complex of 121437200 [IRAK1]/121440306 [IRAK1] + Irak4 -> Traf6/121440550 [TRAF6]
Traf6/121440550 [TRAF6] -> the complex of Map3k7 + Tab1 + Tab2
the complex of Map3k7 + Tab1 + Tab2 -> Chuk group (Chuk, Ikbkb, 121437198 [IKBKG], 121440264 [IKBKG]) (phosphorylation)
Chuk group phosphorylates Nfkbia
Traf3 -> the complex of Tbk1 + Ikbke
the complex of Tbk1 + Ikbke -> Irf3 (phosphorylation)
Irf3 => 121448125 [IFNA] group (121448125 [IFNA], 121448126 [IFNA], 121448127 [IFNA], 121448197 [IFNA], 121448198 [IFNA], 121448492 [IFNA], 121448496 [IFNA], 121448498 [IFNA], 121448501 [IFNA], 121448502 [IFNA], 121448504 [IFNA], 121448505 [IFNA], 121448506 [IFNA], 121448508 [IFNA], 121448509 [IFNA], 121448510 [IFNA], 121448511 [IFNA], 121448512 [IFNA], 121448518 [IFNA], 121448524 [IFNA], 121448832 [IFNA]); Ifnb1
Faslg -> Fas
Fas -> Fadd
Fadd -> 121444834 [CASP8]/121458619 [CASP8]
121444834 [CASP8]/121458619 [CASP8] -> Casp3
Tnf -> Tnfrsf1a
Tnfrsf1a -> the complex of Fadd + Tradd; the complex of Ripk1 + Tradd
Tnfrsf1a -> Srebf1 (indirect effect)
the complex of Fadd + Tradd -> 121444834 [CASP8]/121458619 [CASP8]
the complex of Ripk1 + Tradd -> the complex of Map3k7 + Tab2
the complex of Map3k7 + Tab2 -> Chuk group (phosphorylation)
Srebf1 -> Srebf1 (indirect effect)
Srebf1 => 121444071 [FASN]/121444583 [FASN]; Acaca; 121454221 [SCD] group (121454221 [SCD], 121454234 [SCD], 121454235 [SCD], 121454384 [SCD]); Lpin3 group (Lpin3, 121432364 [LPIN], 121434727 [LPIN], 121438874 [LPIN], 121458880 [LPIN])
Tra2a/Tra2b/121453013 [TRA2] -> Lpin3 group
Lpin3 group -> the complex of Ppara + Ppargc1a
Lpin3 group -| Srebf1
the complex of Ppara + Ppargc1a => Cpt1a; Acadvl; Acadm; Acox1/Acox3/121459393 [ACOX1_3]; Fabp1
Adipoq -> Adipor1/Adipor2
Adipor1/Adipor2 -> Calcium cation (indirect effect)
Calcium cation -> Camkk2
Camkk2 -> Prkaa1 group (Prkaa1, Prkaa2, Prkab2, Prkab1, Prkag2, Prkag1, Prkag3) (phosphorylation)
Prkaa1 group -> Ppargc1a; Mlycd (phosphorylation)
Prkaa1 group -| Acacb; Acaca (phosphorylation)
Prkaa1 group -> NAD+
Prkaa1 group -| Srebf1 (indirect effect)
NAD+ -> Sirt1
Ethanol -| Adipor1/Adipor2; Prkaa1 group (indirect effect)
Ethanol -> Nox4
Nox4 -> Reactive oxygen species
Reactive oxygen species -| Akt1/Akt3/Akt2
Reactive oxygen species -> Map3k5; Map2k3/Map2k6; Map3k14
Map3k5 -> Map2k4/Map2k7
Map2k4/Map2k7 -> Mapk10/Mapk8/Mapk9 (phosphorylation)
Akt1/Akt3/Akt2 -> Ctnnb1 (phosphorylation)
Akt1/Akt3/Akt2 -| Gsk3b (phosphorylation)
Gsk3b -| Ctnnb1 (phosphorylation)
Ctnnb1 -> Tcf7 group (Tcf7, Tcf7l1, Tcf7l2, Lef1)
Tcf7 group => Ccnd1/121457865 [CCND1]
Map2k3/Map2k6 -> Mapk14 group (Mapk14, Mapk13, Mapk12, Mapk11)
Map3k14 -> Chuk group
Nfkbia -/- Rela/Nfkb1
Acetaldehyde -| Prkaa1 group (indirect effect)
Malonyl-CoA -| Cpt1a/Cpt1b/Cpt1c
Reactive oxygen species -| Prkaa1 group (indirect effect)

Genes
121446608: S-(hydroxymethyl)glutathione dehydrogenase / alcohol dehydrogenase [K00121; EC 1.1.1.284, 1.1.1.1]
Aldh2 (121446413): aldehyde dehydrogenase, mitochondrial [K00128; EC 1.2.1.3]
Aldh3a2 (121456717): aldehyde dehydrogenase family 3 member A2 isoform X1 [K00128; EC 1.2.1.3]
Aldh1b1 (121458337): aldehyde dehydrogenase X, mitochondrial [K00128; EC 1.2.1.3]
Aldh9a1 (121455143): 4-trimethylaminobutyraldehyde dehydrogenase [K00149; EC 1.2.1.47, 1.2.1.3]
Acox1 (121436106): peroxisomal acyl-coenzyme A oxidase 1 isoform X1 [K00232; EC 1.3.3.6]
Acox3 (121436589): peroxisomal acyl-coenzyme A oxidase 3 [K00232; EC 1.3.3.6]
121459393: peroxisomal acyl-coenzyme A oxidase 3-like [K00232; EC 1.3.3.6]
Acadm (121446753): acyl-CoA dehydrogenase [K00249; EC 1.3.8.7]
121454221: acyl-CoA desaturase 1 [K00507; EC 1.14.19.1]
121454234: stearoyl-CoA desaturase 2 [K00507; EC 1.14.19.1]
121454235: LOW QUALITY PROTEIN: stearoyl-CoA desaturase 4-like [K00507; EC 1.14.19.1]
121454384: acyl-CoA desaturase 3 [K00507; EC 1.14.19.1]
121444071: fatty acid synthase-like isoform X1 [K00665; EC 2.3.1.85]
121444583: fatty acid synthase [K00665; EC 2.3.1.85]
C2 (121435235): complement C2 [K01332; EC 3.4.21.43]
Mlycd (121447422): malonyl-CoA decarboxylase, mitochondrial [K01578; EC 4.1.1.9]
Acacb (121446056): acetyl-CoA carboxylase 2 isoform X1 [K01946; EC 6.4.1.2, 6.3.4.14, 2.1.3.15]
Ctnnb1 (121464283): catenin beta-1 [K02105]
Casp3 (121433874): caspase-3 [K02187; EC 3.4.22.56]
Fadd (121457709): FAS-associated death domain protein [K02373]
Nfkb1 (121450269): nuclear factor NF-kappa-B p105 subunit isoform X1 [K02580]
Tcf7 (121456269): transcription factor 7 isoform X1 [K02620]
Ripk1 (121433918): receptor-interacting serine/threonine-protein kinase 1 isoform X1 [K02861; EC 2.7.11.1]
Gsk3b (121461919): glycogen synthase kinase-3 beta isoform X1 [K03083; EC 2.7.11.26]
Tnf (121435312): tumor necrosis factor isoform X1 [K03156]
Tnfrsf1a (121435813): LOW QUALITY PROTEIN: tumor necrosis factor receptor superfamily member 1A [K03158]
Tradd (121447075): tumor necrosis factor receptor type 1-associated DEATH domain protein [K03171]
Traf3 (121434311): TNF receptor-associated factor 3 isoform X1 [K03174]
121440550: TNF receptor-associated factor 6 [K03175; EC 2.3.2.27]
Traf6 (121465651): TNF receptor-associated factor 6 [K03175; EC 2.3.2.27]
C1qa (121448439): complement C1q subcomponent subunit A [K03986]
C1qb (121448477): complement C1q subcomponent subunit B [K03987]
C1qc (121448427): complement C1q subcomponent subunit C [K03988]
121435219: complement C4 [K03989]
121435220: complement C4-like [K03989]
121459351: complement C3-like [K03990]
121459724: complement C3 [K03990]
121462708: complement C5-like [K03994]
C3ar1 (121466040): C3a anaphylatoxin chemotactic receptor [K04009]
C5ar1 (121449996): C5a anaphylatoxin chemotactic receptor 1 [K04010]
Faslg (121455415): tumor necrosis factor ligand superfamily member 6 [K04389]
Fas (121454281): tumor necrosis factor receptor superfamily member 6 [K04390]
121442926: monocyte differentiation antigen CD14-like [K04391]
121453127: monocyte differentiation antigen CD14-like [K04391]
121444834: caspase-8-like [K04398; EC 3.4.22.61]
121458619: caspase-8-like [K04398; EC 3.4.22.61]
Tab1 (121461507): TAK1-binding protein 1 [K04403]
Tab2 (121466422): TGF-beta-activated kinase 1 and MAP3K7-binding protein 2 [K04404]
Map3k5 (121449186): mitogen-activated protein kinase kinase kinase 5 [K04426; EC 2.7.11.25]
Map3k7 (121458412): mitogen-activated protein kinase kinase kinase 7 isoform X1 [K04427; EC 2.7.11.25]
Map2k4 (121456383): dual specificity mitogen-activated protein kinase kinase 4 isoform X1 [K04430; EC 2.7.12.2]
Map2k7 (121464926): dual specificity mitogen-activated protein kinase kinase 7 isoform X1 [K04431; EC 2.7.12.2]
Map2k3 (121456403): dual specificity mitogen-activated protein kinase kinase 3 [K04432; EC 2.7.12.2]
Map2k6 (121436314): dual specificity mitogen-activated protein kinase kinase 6 isoform X1 [K04433; EC 2.7.12.2]
Mapk10 (121440925): mitogen-activated protein kinase 10 isoform X1 [K04440; EC 2.7.11.24]
Mapk8 (121455025): mitogen-activated protein kinase 8 isoform X1 [K04440; EC 2.7.11.24]
Mapk9 (121456117): mitogen-activated protein kinase 9 isoform X1 [K04440; EC 2.7.11.24]
Mapk14 (121435212): mitogen-activated protein kinase 14 isoform X1 [K04441; EC 2.7.11.24]
Mapk13 (121435574): mitogen-activated protein kinase 13 [K04441; EC 2.7.11.24]
Mapk12 (121461212): mitogen-activated protein kinase 12 isoform X1 [K04441; EC 2.7.11.24]
Mapk11 (121461365): mitogen-activated protein kinase 11 isoform X1 [K04441; EC 2.7.11.24]
Akt1 (121434429): RAC-alpha serine/threonine-protein kinase [K04456; EC 2.7.11.1]
Akt3 (121435875): RAC-gamma serine/threonine-protein kinase isoform X1 [K04456; EC 2.7.11.1]
Akt2 (121449224): RAC-beta serine/threonine-protein kinase isoform X1 [K04456; EC 2.7.11.1]
Map3k14 (121436161): mitogen-activated protein kinase kinase kinase 14 isoform X1 [K04466; EC 2.7.11.25]
Chuk (121454691): inhibitor of nuclear factor kappa-B kinase subunit alpha isoform X1 [K04467; EC 2.7.11.10]
Tcf7l1 (121437942): transcription factor 7-like 1 isoform X1 [K04490]
Tcf7l2 (121453859): transcription factor 7-like 2 isoform X1 [K04491]
Lef1 (121450203): lymphoid enhancer-binding factor 1 isoform X1 [K04492]
Ccnd1 (121454505): G1/S-specific cyclin-D1 [K04503]
121457865: G1/S-specific cyclin-D1 [K04503]
Il1b (121460531): interleukin-1 beta [K04519]
Myd88 (121464317): myeloid differentiation primary response protein MyD88 [K04729]
121437200: interleukin-1 receptor-associated kinase 1 [K04730; EC 2.7.11.1]
121440306: interleukin-1 receptor-associated kinase 1-like [K04730; EC 2.7.11.1]
Irak4 (121441443): interleukin-1 receptor-associated kinase 4 [K04733; EC 2.7.11.1]
Nfkbia (121452602): NF-kappa-B inhibitor alpha [K04734]
Rela (121454688): transcription factor p65 isoform X1 [K04735]
Il17ra (121442126): interleukin 17 receptor A [K05164]
Il17rc (121435630): interleukin 17 receptor C [K05166]
Lbp (121460204): lipopolysaccharide-binding protein [K05399]
Ly96 (121458518): lymphocyte antigen 96 [K05400]
Tirap (121452013): toll-interleukin 1 receptor (TIR) domain-containing adaptor protein [K05403]
Il6 (121439902): interleukin-6 [K05405]
Il12a (121452968): interleukin-12 subunit alpha [K05406]
Tbk1 (121461912): serine/threonine-protein kinase TBK1 [K05410; EC 2.7.11.10]
Irf3 (121451666): interferon regulatory factor 3 [K05411]
121448125: interferon alpha-12-like [K05414]
121448126: interferon alpha-12-like [K05414]
121448127: interferon alpha-1-like [K05414]
121448197: interferon alpha-12-like [K05414]
121448198: interferon alpha-12-like [K05414]
121448492: interferon alpha-12-like [K05414]
121448496: interferon alpha-12-like [K05414]
121448498: interferon alpha-12-like [K05414]
121448501: interferon alpha-12-like [K05414]
121448502: interferon alpha-12-like [K05414]
121448504: interferon alpha-12 [K05414]
121448505: interferon alpha-12-like [K05414]
121448506: interferon alpha-12-like [K05414]
121448508: interferon alpha-12-like [K05414]
121448509: interferon alpha-12-like [K05414]
121448510: interferon alpha-12-like [K05414]
121448511: interferon alpha-12-like [K05414]
121448512: interferon alpha-12-like [K05414]
121448518: interferon alpha-12-like [K05414]
121448524: interferon alpha-12-like [K05414]
121448832: interferon alpha-1-like [K05414]
Ifnb1 (121447990): interferon beta [K05415]
Il12b (121464009): interleukin-12 subunit beta [K05425]
121450412: interleukin 17A [K05489]
Ticam1 (121459211): TIR domain-containing adapter molecule 1 [K05842]
Srebf1 (121456564): sterol regulatory element-binding protein 1 isoform X1 [K07197]
Prkaa1 (121432949): 5'-AMP-activated protein kinase catalytic subunit alpha-1 isoform X1 [K07198; EC 2.7.11.31]
Prkaa2 (121447974): 5'-AMP-activated protein kinase catalytic subunit alpha-2 isoform X1 [K07198; EC 2.7.11.31]
Prkab2 (121438000): 5'-AMP-activated protein kinase subunit beta-2 [K07199]
Prkab1 (121446539): 5'-AMP-activated protein kinase subunit beta-1 [K07199]
Prkag2 (121439948): 5'-AMP-activated protein kinase subunit gamma-2 isoform X1 [K07200]
Prkag1 (121441426): 5'-AMP-activated protein kinase subunit gamma-1 [K07200]
Prkag3 (121447397): 5'-AMP-activated protein kinase subunit gamma-3 [K07200]
Foxo1 (121452809): forkhead box protein O1 [K07201]
Ppargc1a (121442270): peroxisome proliferator-activated receptor gamma coactivator 1-alpha isoform X1 [K07202]
Ikbkb (121462326): inhibitor of nuclear factor kappa-B kinase subunit beta [K07209; EC 2.7.11.10]
121437198: inhibitor of nuclear factor kappa-B kinase subunit gamma [K07210]
121440264: inhibitor of nuclear factor kappa-B kinase subunit gamma [K07210]
Ikbke (121446542): inhibitor of nuclear factor kappa-B kinase subunit epsilon isoform X1 [K07211; EC 2.7.11.10]
Ppara (121461119): peroxisome proliferator-activated receptor alpha isoform X1 [K07294]
Adipoq (121465134): adiponectin [K07296]
Adipor1 (121446329): adiponectin receptor protein 1 [K07297]
Adipor2 (121465172): adiponectin receptor protein 2 [K07297]
Camkk2 (121446232): calcium/calmodulin-dependent protein kinase kinase 2 isoform X1 [K07359; EC 2.7.11.17]
121457665: cytochrome P450 family 2 subfamily E1 [K07415; EC 1.14.14.-]
Fabp1 (121440353): fatty acid-binding protein 1, liver [K08750]
Cpt1a (121454015): carnitine O-palmitoyltransferase 1, liver isoform [K08765; EC 2.3.1.21]
Foxo3 (121450039): forkhead box protein O3 [K09408]
Acadvl (121456541): very long chain acyl-CoA dehydrogenase [K09479; EC 1.3.8.9]
Tlr4 (121433864): toll-like receptor 4 [K10160]
Acaca (121456289): acetyl-CoA carboxylase 1 isoform X1 [K11262; EC 6.4.1.2, 6.3.4.14, 2.1.3.15]
Sirt1 (121451034): NAD-dependent protein deacetylase sirtuin-1 isoform X1 [K11411; EC 2.3.1.286]
Tra2a (121439967): transformer-2 protein [K12897]
121453013: transformer-2 protein [K12897]
Tra2b (121464967): transformer-2 protein [K12897]
121445963: alcohol dehydrogenase 1/7 [K13951; EC 1.1.1.1]
121446657: alcohol dehydrogenase 1/7 [K13951; EC 1.1.1.1]
121446978: alcohol dehydrogenase 1/7 [K13951; EC 1.1.1.1]
121446988: alcohol dehydrogenase 1/7 [K13951; EC 1.1.1.1]
121450079: alcohol dehydrogenase 1/7 [K13951; EC 1.1.1.1]
121450022: alcohol dehydrogenase 6 [K13952; EC 1.1.1.1]
121450014: alcohol dehydrogenase 4 [K13980; EC 1.1.1.1]
121440676: alpha-aminoadipic semialdehyde dehydrogenase [K14085; EC 1.2.1.31, 1.2.1.8, 1.2.1.3]
121443639: alpha-aminoadipic semialdehyde dehydrogenase-like [K14085; EC 1.2.1.31, 1.2.1.8, 1.2.1.3]
121432364: phosphatidate phosphatase LPIN1 isoform X1 [K15728; EC 3.1.3.4]
121434727: phosphatidate phosphatase LPIN2 isoform X1 [K15728; EC 3.1.3.4]
121438874: phosphatidate phosphatase LPIN1-like isoform X1 [K15728; EC 3.1.3.4]
121458880: phosphatidate phosphatase LPIN2 isoform X1 [K15728; EC 3.1.3.4]
Lpin3 (121460363): phosphatidate phosphatase LPIN3 isoform X1 [K15728; EC 3.1.3.4]
Cpt1b (121461260): carnitine O-palmitoyltransferase 1, muscle isoform [K19523; EC 2.3.1.21]
Cpt1c (121453220): carnitine O-palmitoyltransferase 1, brain isoform isoform X1 [K19524; EC 2.3.1.21]
Nox4 (121446849): NADPH oxidase 4 [K21423; EC 1.6.3.-]
